Organism: Saccharomycodes ludwigii. Proteins placed by automatic annotation (unreviewed entries).

Sub-pathway: L-glutamate 5-semialdehyde from L-glutamate
Step 2 of 2: glutamate-5-semialdehyde dehydrogenase (EC 1.2.1.41). Genes: SCODWIG_00545 (A0A376B2S7)
  L-glutamate 5-semialdehyde + phosphate + NADP(+) = L-glutamyl 5-phosphate + NADPH + H(+) [RHEA:19541]

Sub-pathway: L-glutamate 5-semialdehyde from L-ornithine
Step 1 of 1: ornithine aminotransferase (EC 2.6.1.13). Genes: SCODWIG_01458 (A0A376B4S6)
  a 2-oxocarboxylate + L-ornithine = L-glutamate 5-semialdehyde + an L-alpha-amino acid [RHEA:13877]

Sub-pathway: L-proline from L-glutamate 5-semialdehyde
Step 1 of 1: pyrroline-5-carboxylate reductase (EC 1.5.1.2). Genes: SCODWIG_01467 (A0A376B4T8)
  L-proline + NADP(+) = (S)-1-pyrroline-5-carboxylate + NADPH + 2 H(+) [RHEA:14109]

Pathway: L-proline biosynthesis (amino-acid biosynthesis) in Saccharomycodes ludwigii.
